PlantSEED subsystem: Callose biosynthesis

Organism: Fragaria vesca. PlantSEED functional roles with their genes and reactions; genes were assigned by protein similarity to curated Arabidopsis enzymes.

Callose synthase (EC 2.4.1.34)
  genes: mrna09912.1-v1.0-hybrid, mrna31360.1-v1.0-hybrid, mrna24411.1-v1.0-hybrid, mrna02397.1-v1.0-hybrid, mrna24409.1-v1.0-hybrid, mrna24408.1-v1.0-hybrid, mrna17710.1-v1.0-hybrid, mrna26782.1-v1.0-hybrid, mrna28728.1-v1.0-hybrid, mrna28731.1-v1.0-hybrid
  UDP => UDP-GLUCOSE

Class: Cell wall

MetaCyc pathways covered: 1,3-β-D-glucan biosynthesis